Peptidoglycan biosynthesis - Brevibacterium luteolum
KEGG pathway blut00550
Organism: Brevibacterium luteolum (Prokaryotes > Bacteria > Actinomycetota > Brevibacterium)
Genes are placed on KEGG's reference pathway by orthology. The organism may not use every step.
Class: Metabolism > Glycan biosynthesis and metabolism

[Reactions]
- UDP-N-acetyl-alpha-D-glucosamine => UDP-N-acetyl-3-(1-carboxyvinyl)-D-glucosamine. Phosphoenolpyruvate + UDP-N-acetyl-alpha-D-glucosamine <=> UDP-N-acetyl-3-(1-carboxyvinyl)-D-glucosamine + Orthophosphate (R00660, EC 2.5.1.7). Catalysed by UDP-N-acetylglucosamine 1-carboxyvinyltransferase: murA (EW640_00625), murA (EW640_04700).
- UDP-N-acetyl-3-(1-carboxyvinyl)-D-glucosamine => UDP-N-acetylmuramate. UDP-N-acetylmuramate + NAD+ <=> UDP-N-acetyl-3-(1-carboxyvinyl)-D-glucosamine + NADH + H+ (R03191, EC 1.3.1.98). Catalysed by UDP-N-acetylmuramate dehydrogenase: EW640_14245.
- UDP-N-acetylmuramate => UDP-N-acetylmuramoyl-L-alanine. ATP + UDP-N-acetylmuramate + L-Alanine <=> ADP + Orthophosphate + UDP-N-acetylmuramoyl-L-alanine (R03193, EC 6.3.2.8). Catalysed by UDP-N-acetylmuramate--alanine ligase: EW640_01970.
- UDP-N-acetylmuramoyl-L-alanine => UDP-N-acetylmuramoyl-L-alanyl-D-glutamate. ATP + UDP-N-acetylmuramoyl-L-alanine + D-Glutamate <=> ADP + Orthophosphate + UDP-N-acetylmuramoyl-L-alanyl-D-glutamate (R02783, EC 6.3.2.9). Catalysed by UDP-N-acetylmuramoylalanine--D-glutamate ligase: EW640_01955.
- UDP-N-acetylmuramoyl-L-alanyl-gamma-D-glutamyl-L-lysine + D-Alanyl-D-alanine => UDPMurNAc(oyl-L-Ala-D-gamma-Glu-L-Lys-D-Ala-D-Ala). ATP + UDP-N-acetylmuramoyl-L-alanyl-gamma-D-glutamyl-L-lysine + D-Alanyl-D-alanine <=> ADP + Orthophosphate + UDPMurNAc(oyl-L-Ala-D-gamma-Glu-L-Lys-D-Ala-D-Ala) (R04573, EC 6.3.2.10). Catalysed by UDP-N-acetylmuramoyl-tripeptide--D-alanyl-D-alanine ligase: EW640_01945.
- UDPMurNAc(oyl-L-Ala-D-gamma-Glu-L-Lys-D-Ala-D-Ala) + di-trans,poly-cis-Undecaprenyl phosphate => MurAc(oyl-L-Ala-D-gamma-Glu-L-Lys-D-Ala-D-Ala)-diphospho-undecaprenol. UDPMurNAc(oyl-L-Ala-D-gamma-Glu-L-Lys-D-Ala-D-Ala) + di-trans,poly-cis-Undecaprenyl phosphate <=> UMP + MurAc(oyl-L-Ala-D-gamma-Glu-L-Lys-D-Ala-D-Ala)-diphospho-undecaprenol (R05629, EC 2.7.8.13). Catalysed by phospho-N-acetylmuramoyl-pentapeptide-transferase: EW640_01950.
- MurAc(oyl-L-Ala-D-gamma-Glu-L-Lys-D-Ala-D-Ala)-diphospho-undecaprenol => Undecaprenyl-diphospho-N-acetylmuramoyl-(N-acetylglucosamine)-L-alanyl-gamma-D-glutamyl-L-lysyl-D-alanyl-D-alanine. MurAc(oyl-L-Ala-D-gamma-Glu-L-Lys-D-Ala-D-Ala)-diphospho-undecaprenol + UDP-N-acetyl-alpha-D-glucosamine <=> Undecaprenyl-diphospho-N-acetylmuramoyl-(N-acetylglucosamine)-L-alanyl-gamma-D-glutamyl-L-lysyl-D-alanyl-D-alanine + UDP (R05662, EC 2.4.1.227). Catalysed by UDP-N-acetylglucosamine--N-acetylmuramyl-(pentapeptide) pyrophosphoryl-undecaprenol N-acetylglucosamine transferase: EW640_01965.
- UDP-N-acetylmuramoyl-L-alanyl-D-glutamate => UDP-N-acetylmuramoyl-L-alanyl-gamma-D-glutamyl-meso-2,6-diaminopimelate. ATP + UDP-N-acetylmuramoyl-L-alanyl-D-glutamate + meso-2,6-Diaminoheptanedioate <=> ADP + Orthophosphate + UDP-N-acetylmuramoyl-L-alanyl-gamma-D-glutamyl-meso-2,6-diaminopimelate (R02788, EC 6.3.2.13). Catalysed by UDP-N-acetylmuramoyl-L-alanyl-D-glutamate--2,6-diaminopimelate ligase: EW640_01940.
- UDP-N-acetylmuramoyl-L-alanyl-gamma-D-glutamyl-meso-2,6-diaminopimelate + D-Alanyl-D-alanine => UDP-N-acetylmuramoyl-L-alanyl-D-glutamyl-6-carboxy-L-lysyl-D-alanyl-D-alanine. ATP + UDP-N-acetylmuramoyl-L-alanyl-gamma-D-glutamyl-meso-2,6-diaminopimelate + D-Alanyl-D-alanine <=> ADP + Orthophosphate + UDP-N-acetylmuramoyl-L-alanyl-D-glutamyl-6-carboxy-L-lysyl-D-alanyl-D-alanine (R04617, EC 6.3.2.10). Catalysed by UDP-N-acetylmuramoyl-tripeptide--D-alanyl-D-alanine ligase: EW640_01945.
- UDP-N-acetylmuramoyl-L-alanyl-D-glutamyl-6-carboxy-L-lysyl-D-alanyl-D-alanine + di-trans,poly-cis-Undecaprenyl phosphate => Undecaprenyl-diphospho-N-acetylmuramoyl-L-alanyl-D-glutamyl-meso-2,6-diaminopimeloyl-D-alanyl-D-alanine. UDP-N-acetylmuramoyl-L-alanyl-D-glutamyl-6-carboxy-L-lysyl-D-alanyl-D-alanine + di-trans,poly-cis-Undecaprenyl phosphate <=> UMP + Undecaprenyl-diphospho-N-acetylmuramoyl-L-alanyl-D-glutamyl-meso-2,6-diaminopimeloyl-D-alanyl-D-alanine (R05630, EC 2.7.8.13). Catalysed by phospho-N-acetylmuramoyl-pentapeptide-transferase: EW640_01950.
- Undecaprenyl-diphospho-N-acetylmuramoyl-L-alanyl-D-glutamyl-meso-2,6-diaminopimeloyl-D-alanyl-D-alanine => Undecaprenyl-diphospho-N-acetylmuramoyl-(N-acetylglucosamine)-L-alanyl-D-glutamyl-meso-2,6-diaminopimeloyl-D-alanyl-D-alanine. Undecaprenyl-diphospho-N-acetylmuramoyl-L-alanyl-D-glutamyl-meso-2,6-diaminopimeloyl-D-alanyl-D-alanine + UDP-N-acetyl-alpha-D-glucosamine <=> Undecaprenyl-diphospho-N-acetylmuramoyl-(N-acetylglucosamine)-L-alanyl-D-glutamyl-meso-2,6-diaminopimeloyl-D-alanyl-D-alanine + UDP (R05032, EC 2.4.1.227). Catalysed by UDP-N-acetylglucosamine--N-acetylmuramyl-(pentapeptide) pyrophosphoryl-undecaprenol N-acetylglucosamine transferase: EW640_01965.
- UDP-N-acetyl-3-(1-carboxyvinyl)-D-glucosamine => UDP-N-acetylmuramate. UDP-N-acetylmuramate + NADP+ <=> UDP-N-acetyl-3-(1-carboxyvinyl)-D-glucosamine + NADPH + H+ (R03192, EC 1.3.1.98). Catalysed by UDP-N-acetylmuramate dehydrogenase: EW640_14245.
- D-Alanine <=> D-Alanyl-D-alanine. ATP + 2 D-Alanine <=> ADP + Orthophosphate + D-Alanyl-D-alanine (R01150, EC 6.3.2.4). Catalysed by D-alanine-D-alanine ligase: EW640_00645, EW640_01735.
- di-trans,poly-cis-Undecaprenyl diphosphate => di-trans,poly-cis-Undecaprenyl phosphate. di-trans,poly-cis-Undecaprenyl diphosphate + H2O <=> di-trans,poly-cis-Undecaprenyl phosphate + Orthophosphate (R05627, EC 3.6.1.27). Catalysed by undecaprenyl-diphosphatase: EW640_03380.

[Other genes on the map]
- ftsW (EW640_01960): putative lipid II flippase FtsW [K03588; EC 2.4.99.28]
- EW640_10855: FtsW/RodA/SpoVE family cell cycle protein [K03588; EC 2.4.99.28]
- EW640_01935: penicillin-binding protein 2 [K03587; EC 3.4.16.4]
- EW640_10850: penicillin-binding protein 2 [K05364]
- EW640_00035: D-alanyl-D-alanine carboxypeptidase [K07258; EC 3.4.16.4]
- dacB (EW640_13725): D-alanyl-D-alanine carboxypeptidase/D-alanyl-D-alanine-endopeptidase [K07259; EC 3.4.16.4, 3.4.21.-]
